L-valine degradation in Moschus moschiferus

Class: Amino-acid degradation. Proteins placed by automatic annotation (unreviewed entries).

Member: 3-hydroxyisobutyrate dehydrogenase (EC 1.1.1.31). Genes: HIBADH (A0A8C6D7K6)
  3-hydroxy-2-methylpropanoate + NAD(+) = 2-methyl-3-oxopropanoate + NADH + H(+) [RHEA:17681]
Member: 3-hydroxyisobutyryl-CoA hydrolase (EC 3.1.2.4). Genes: HIBCH (A0A8C6D7Q3)
  3-hydroxy-2-methylpropanoyl-CoA + H2O = 3-hydroxy-2-methylpropanoate + CoA + H(+) [RHEA:20888]
